NAD biosynthesis in Acidianus hospitalis W1

Genome GCF_000213215.1 (Crenarchaeota); 6 of 9 orthologous groups present.

- NadB, Aspartate oxidase (COG0029; EC 1.4.3.16): AHOS_RS11580 (WP_013777027.1, 477 aa)
  L-aspartate + O2 = iminosuccinate + H2O2
- NadA, Quinolinate synthase (COG0379; EC 2.5.1.72): AHOS_RS12025 (WP_013777112.1, 314 aa)
  iminosuccinate + dihydroxyacetone phosphate = quinolinate + phosphate + 2 H2O + H(+)
- NadC, Nicotinate-nucleotide pyrophosphorylase (COG0157; EC 2.4.2.19): AHOS_RS10860 (WP_013776882.1, 279 aa)
  nicotinate beta-D-ribonucleotide + CO2 + diphosphate = quinolinate + 5-phospho-alpha-D-ribose 1-diphosphate + 2 H(+)
- PncB, Nicotinate phosphoribosyltransferase (COG1488; EC 6.3.4.21): AHOS_RS06625 (WP_013776083.1, 386 aa)
  5-phospho-alpha-D-ribose 1-diphosphate + nicotinate + ATP + H2O = nicotinate beta-D-ribonucleotide + ADP + phosphate + diphosphate
- NadE, NAD+ synthase (COG0171; EC 6.3.1.5): AHOS_RS12100 (WP_013777127.1, 280 aa)
  deamido-NAD(+) + NH4(+) + ATP = AMP + diphosphate + NAD(+) + H(+)
- NadR, Nicotinamide mononucleotide adenylyltransferase (COG1056; EC 2.7.7.1): AHOS_RS03985 (WP_013775579.1, 173 aa)
  beta-nicotinamide D-ribonucleotide + ATP + H(+) = diphosphate + NAD(+)
Not found in this genome: NadD (COG1057), PncC (COG1546), NadR3 (COG3172)
